FAD biosynthesis in Vagococcus silagei

Class: Cofactor biosynthesis. Proteins placed by automatic annotation (unreviewed entries).

Sub-pathway: FAD from FMN
Step 1 of 1: FAD synthase (EC 2.7.7.2); riboflavin kinase (EC 2.7.1.26). Genes: ribF (ESZ54_01280, A0A4S3B862)
  FMN + ATP + H(+) = FAD + diphosphate [RHEA:17237]
  riboflavin + ATP = FMN + ADP + H(+) [RHEA:14357]
